Pathway: Exopolysaccharide biosynthesis - Sphingomonas lacunae
KEGG pathway slan00543
Organism: Sphingomonas lacunae (Prokaryotes > Bacteria > Alphaproteobacteria > Sphingomonas)
Projected from a reference pathway through KEGG orthologs, so not all of it need apply to this organism.
Class: Metabolism > Glycan biosynthesis and metabolism

Genes
  GV829_01075: MBOAT family protein [K19294]
  GV829_08515: serine acetyltransferase [K00640; EC 2.3.1.30]
